Coenzyme A biosynthesis in Amphibacillus marinus

Class: Cofactor biosynthesis. Proteins placed by automatic annotation (unreviewed entries).

Sub-pathway: CoA from (R)-pantothenate
Step 1 of 5: pantothenate kinase (EC 2.7.1.33). Genes: coaX (SAMN04488134_11712, A0A1H8TKD3)
  (R)-pantothenate + ATP = (R)-4'-phosphopantothenate + ADP + H(+) [RHEA:16373]
Step 3 of 5: phosphopantothenoylcysteine decarboxylase (EC 4.1.1.36); phosphopantothenate--cysteine ligase (CTP) (EC 6.3.2.5). Genes: coaBC (SAMN04488134_101476, A0A1H8HZ83)
  N-[(R)-4-phosphopantothenoyl]-L-cysteine + H(+) = (R)-4'-phosphopantetheine + CO2 [RHEA:16793]
  (R)-4'-phosphopantothenate + L-cysteine + CTP = N-[(R)-4-phosphopantothenoyl]-L-cysteine + CMP + diphosphate + H(+) [RHEA:19397]
Step 4 of 5: pantetheine-phosphate adenylyltransferase (EC 2.7.7.3). Genes: coaD (SAMN04488134_101537, A0A1H8I673)
  (R)-4'-phosphopantetheine + ATP + H(+) = 3'-dephospho-CoA + diphosphate [RHEA:19801]
Step 5 of 5: dephospho-CoA kinase (EC 2.7.1.24). Genes: coaE (SAMN04488134_113114, A0A1H8SUQ4)
  3'-dephospho-CoA + ATP = ADP + CoA + H(+) [RHEA:18245]
